A KEGG organism pathway
Organism: Diospyros lotus (date-plum) (Eukaryotes > Plants > Eudicots > Ebony family)
The steps and any description are KEGG's general ones. This genome's genes are matched to them by orthology.
Only part of this genome's gene assignments is listed here.

[Reactions]
- Sulfate => Adenylyl sulfate. ATP + Sulfate <=> Diphosphate + Adenylyl sulfate (R00529, EC 2.7.7.4). Catalysed by 3'-phosphoadenosine 5'-phosphosulfate synthase: 127811696.
- (2S,4S)-4-Hydroxy-2,3,4,5-tetrahydrodipicolinate => 2,3,4,5-Tetrahydrodipicolinate. 2,3,4,5-Tetrahydrodipicolinate + NAD+ + H2O <=> (2S,4S)-4-Hydroxy-2,3,4,5-tetrahydrodipicolinate + NADH + H+ (R04198, EC 1.17.1.8). Catalysed by 4-hydroxy-tetrahydrodipicolinate reductase: 127788558.
- (2S,4S)-4-Hydroxy-2,3,4,5-tetrahydrodipicolinate => 2,3,4,5-Tetrahydrodipicolinate. 2,3,4,5-Tetrahydrodipicolinate + NADP+ + H2O <=> (2S,4S)-4-Hydroxy-2,3,4,5-tetrahydrodipicolinate + NADPH + H+ (R04199, EC 1.17.1.8). Catalysed by 4-hydroxy-tetrahydrodipicolinate reductase: 127788558.

The pathway described above: Monobactam biosynthesis - Diospyros lotus (date-plum)
KEGG pathway dlt00261
Class: Metabolism > Biosynthesis of other secondary metabolites
